# Degradation of flavonoids - Nocardioides sp. JS614
KEGG pathway nca00946
Organism: Nocardioides sp. JS614 (Prokaryotes > Bacteria > Actinomycetota > Nocardioides)
Derived from the reference map by orthology, which does not show that the pathway is active here.
Class: Metabolism > Biosynthesis of other secondary metabolites

Flavonoids are polyphenolic compounds with the C6-C3-C6 skeleton structure. Natural flavonoids, including their O-glycoside and C-glycoside forms, are synthesized as plant secondary metabolites and thus ubiquitously found in foods of plant origin. Because of the potential health benefits of dietary flavonoids, there has been much interest in characterizing the involvement of gut microbiome and identifying key metabolites and their interactions. For example, equol metabolized from soy products is known to have estrogenic activity.

## Reactions
- Daidzin => Daidzein. Daidzin + H2O <=> Daidzein + beta-D-Glucose (R13051, EC 3.2.1.21). Catalysed by beta-glucosidase: Noca_3263; beta-glucosidase: Noca_3917, Noca_4587.
- Genistin => Genistein. Genistin + H2O <=> Genistein + beta-D-Glucose (R13052, EC 3.2.1.21). Catalysed by beta-glucosidase: Noca_3263; beta-glucosidase: Noca_3917, Noca_4587.
- Isoquercitrin => Quercetin. Isoquercitrin + H2O <=> Quercetin + beta-D-Glucose (R13065, EC 3.2.1.21). Catalysed by beta-glucosidase: Noca_3263; beta-glucosidase: Noca_3917, Noca_4587.
- Naringenin 7-O-beta-D-glucoside => Naringenin. Naringenin 7-O-beta-D-glucoside + H2O <=> Naringenin + beta-D-Glucose (R13081, EC 3.2.1.21). Catalysed by beta-glucosidase: Noca_3263; beta-glucosidase: Noca_3917, Noca_4587.
